A KEGG organism pathway
Organism: Ferrovum myxofaciens (Prokaryotes > Bacteria > Betaproteobacteria > Ferrovum)
Projected from a reference pathway through KEGG orthologs, so not all of it need apply to this organism.

Reactions:
* L-Leucine <=> 4-Methyl-2-oxopentanoate. L-Leucine + 2-Oxoglutarate <=> 4-Methyl-2-oxopentanoate + L-Glutamate (R01090, EC 2.6.1.42). Catalysed by branched-chain amino acid aminotransferase: HO273_04620.
* Enzyme N6-(dihydrolipoyl)lysine => Enzyme N6-(lipoyl)lysine. Enzyme N6-(dihydrolipoyl)lysine + NAD+ <=> Enzyme N6-(lipoyl)lysine + NADH + H+ (R07618, EC 1.8.1.4). Catalysed by dihydrolipoyl dehydrogenase: lpdA (HO273_02525), lpdA (HO273_11410), HO273_12020.
* 2-Methylacetoacetyl-CoA => Propanoyl-CoA + Acetyl-CoA. Propanoyl-CoA + Acetyl-CoA <=> CoA + 2-Methylacetoacetyl-CoA (R00927, EC 2.3.1.16). Catalysed by acetyl-CoA acyltransferase: HO273_01825.
* Acetyl-CoA <=> Acetoacetyl-CoA. 2 Acetyl-CoA <=> CoA + Acetoacetyl-CoA (R00238, EC 2.3.1.16). Catalysed by acetyl-CoA acyltransferase: HO273_01825.
* (S)-3-Hydroxyisobutyrate <=> (S)-Methylmalonate semialdehyde. (S)-3-Hydroxyisobutyrate + NAD+ <=> (S)-Methylmalonate semialdehyde + NADH + H+ (R05066, EC 1.1.1.31). Catalysed by 3-hydroxyisobutyrate dehydrogenase: HO273_08275.
* L-Valine <=> 3-Methyl-2-oxobutanoic acid. L-Valine + 2-Oxoglutarate <=> 3-Methyl-2-oxobutanoic acid + L-Glutamate (R01214, EC 2.6.1.42). Catalysed by branched-chain amino acid aminotransferase: HO273_04620.
* L-Isoleucine <=> (S)-3-Methyl-2-oxopentanoic acid. L-Isoleucine + 2-Oxoglutarate <=> (S)-3-Methyl-2-oxopentanoic acid + L-Glutamate (R02199, EC 2.6.1.42). Catalysed by branched-chain amino acid aminotransferase: HO273_04620.

Name of this pathway: Valine, leucine and isoleucine degradation - Ferrovum myxofaciens
KEGG pathway fmy00280
Class: Metabolism > Amino acid metabolism
